Fluorobenzoate degradation - Kocuria sp. KD4
KEGG pathway kod00364
Organism: Kocuria sp. KD4 (Prokaryotes > Bacteria > Actinomycetota > Kocuria)
Genes are placed on KEGG's reference pathway by orthology. The organism may not use every step.
Class: Metabolism > Xenobiotics biodegradation and metabolism

Reactions
- 3-Fluorocatechol => 2-Fluoro-cis,cis-muconate. 3-Fluorocatechol + Oxygen <=> 2-Fluoro-cis,cis-muconate (R08114, EC 1.13.11.1). Catalysed by catechol 1,2-dioxygenase: catA (HBK84_01905).
- 4-Fluorocatechol => 3-Fluoro-cis,cis-muconate. 4-Fluorocatechol + Oxygen <=> 3-Fluoro-cis,cis-muconate (R08115, EC 1.13.11.1). Catalysed by catechol 1,2-dioxygenase: catA.
